# Coenzyme metabolism > prenylquinone biosynthesis > accessory protein activities > accessory protein (COQ9)

Organism: Sorghum bicolor
Source: MapMan bin assignment (PLAZA 5.0)

Genes assigned to this bin (1):
- LOC8077067 (ubiquinone biosynthesis protein COQ9, mitochondrial)

Identifier: 7.8.5.3
Parent bin: Coenzyme metabolism > prenylquinone biosynthesis > accessory protein activities
